EMBL GEMs Thermogemmatispora carboxidivorans PM5: Threonine and Lysine Metabolism
Organism: Thermogemmatispora carboxidivorans PM5
6 reactions and 6 genes.
The model file names no subsystems; reactions are grouped by the subsystem or pathway that their identifiers have in BiGG, VMH, KEGG or MetaCyc, so a group may be only a fragment of its pathway.

1. Aspartate kinase, EC 2.7.2.4
   L-Aspartate + ATP <=> 4-Phospho-L-aspartate + ADP  (cytosol)
   Genes: WP_052887722.1

2. L-allo-threonine dehydrogenase, EC 1.1.1.381
   L-Allo-threonine + Nicotinamide adenine dinucleotide phosphate <=> L-2-Amino-3-oxobutanoate + H+ + Nicotinamide adenine dinucleotide phosphate - reduced  (cytosol)

3. Homoserine dehydrogenase (NADPH), EC 1.1.1.3
   L-Homoserine + Nicotinamide adenine dinucleotide phosphate <=> L-Aspartate 4-semialdehyde + H+ + Nicotinamide adenine dinucleotide phosphate - reduced  (cytosol)
   Genes: WP_052889845.1

4. Homoserine kinase, EC 2.7.1.39
   ATP + L-Homoserine => ADP + H+ + O-Phospho-L-homoserine  (cytosol)
   Genes: WP_052888518.1

5. Threonine synthase, EC 4.2.3.1
   H2O + O-Phospho-L-homoserine => Phosphate + L-Threonine  (cytosol)
   Genes: WP_081839168.1

6. Succinyldiaminopimelate transaminase, EC 2.6.1.17
   2-Oxoglutarate + N-Succinyl-LL-2,6-diaminoheptanedioate <=> L-Glutamate + N-Succinyl-2-L-amino-6-oxoheptanedioate  (cytosol)
   Genes: WP_052887385.1 or WP_052888494.1